A KEGG organism pathway
Organism: Entamoeba invadens (Eukaryotes > Protists > Amoebozoa > Entamoeba)
The steps and any description are KEGG's general ones. This genome's genes are matched to them by orthology.

Genes
EIN_135640: beta-hexosaminidase beta chain precursor, putative [K12373; EC 3.2.1.52]
EIN_146040: beta-hexosaminidase beta chain precursor, putative [K12373; EC 3.2.1.52]
EIN_327280: beta-hexosaminidase alpha chain precursor, putative [K12373; EC 3.2.1.52]

This pathway is Other glycan degradation - Entamoeba invadens.
KEGG pathway eiv00511
Class: Metabolism > Glycan biosynthesis and metabolism
